One subsystem of Mycolicibacterium sp. 46.1-1 (Dengtongchu/Genome-metabolic-model), a genome-scale metabolic model of Mycolicibacterium sp.: 5 reactions and 9 genes.
The model file names no subsystems; reactions are grouped by the subsystem or pathway that their identifiers have in BiGG, VMH, KEGG or MetaCyc, so a group may be only a fragment of its pathway.

1. 4 acetamidobutyrate deacetylase, EC 3.5.1.63
   4 Acetamidobutanoate + H2O → 4-Aminobutanoate + Acetate  (cytosol)

2. Amidase, EC 3.5.1.4
   Acetamide + H2O → Acetate + Ammonium  (cytosol)
   Genes: NODE_18_length_117558_cov_53_067939_23 or NODE_46_length_23627_cov_57_462003_3 or NODE_7_length_251839_cov_47_709001_12 or NODE_9_length_201676_cov_58_507781_149

3. Choline dehydrogenase, EC 1.1.1.1
   Choline + NAD+ → Betaine aldehyde + H+ + NADH  (cytosol)
   Genes: NODE_11_length_171757_cov_43_788754_56 or NODE_12_length_165407_cov_61_332797_113 or NODE_44_length_27934_cov_50_125166_9 or NODE_6_length_326957_cov_53_616482_205

4. G glutamyltransferase, EC 2.3.2.2
   L-Alanine + Reduced glutathione → Cys Gly + 5 L Glutamyl L alanine  (cytosol)
   Genes: NODE_2_length_509190_cov_56_511901_259

5. NH4OH dissociation
   H+ + Ammonium hydroxide ⇌ H2O + Ammonium  (cytosol)

Subsystem: Other Amino Acid Metabolism